A KEGG organism pathway
Organism: Arachis hypogaea (peanut) (Eukaryotes > Plants > Eudicots > Pea family)
Genes are placed on KEGG's reference pathway by orthology. The organism may not use every step.

[Reaction sequence 1]
1. D-Mannose => D-Mannose 6-phosphate. ATP + D-Mannose <=> ADP + D-Mannose 6-phosphate (R01326, EC 2.7.1.1). Catalysed by hexokinase: 112696377, 112709966, 112723832, 112737171, 112738030, 112749742, 112751279, 112757127, 112758198, 112777410, 112789248, 112790180, 112801399, 112802073.
2. D-Mannose 6-phosphate <=> D-Mannose 1-phosphate (R01818, EC 5.4.2.8). Catalysed by phosphomannomutase: 112737688, 112744052, 112789814, 112797409.
3. D-Mannose 1-phosphate => GDP-mannose. GTP + D-Mannose 1-phosphate <=> Diphosphate + GDP-mannose (R00885, EC 2.7.7.13). Catalysed by mannose-1-phosphate guanylyltransferase: 112702472, 112733628, 112750671, 112750713, 112762535, 112791580, 112802547, 112802578.

[Reaction sequence 2]
1. GDP-mannose => GDP-4-dehydro-6-deoxy-D-mannose. GDP-mannose <=> GDP-4-dehydro-6-deoxy-D-mannose + H2O (R00888, EC 4.2.1.47). Catalysed by GDPmannose 4,6-dehydratase: 112749515, 112800797.
2. GDP-4-dehydro-6-deoxy-D-mannose => GDP-L-fucose. GDP-L-fucose + NADP+ <=> GDP-4-dehydro-6-deoxy-D-mannose + NADPH + H+ (R05692, EC 1.1.1.271). Catalysed by GDP-L-fucose synthase: 112743745, 112797115.

[Further reactions]
  D-Fructose 6-phosphate <=> D-Mannose 6-phosphate. D-Mannose 6-phosphate <=> D-Fructose 6-phosphate (R00772, EC 5.3.1.8). Catalysed by mannose-6-phosphate isomerase: 112744962, 112798248.
  D-Fructose => D-Fructose 6-phosphate. ATP + D-Fructose <=> ADP + D-Fructose 6-phosphate (R00760, EC 2.7.1.1, 2.7.1.4). Catalysed by hexokinase: 112696377, 112709966, 112723832, 112737171, 112738030, 112749742, 112751279, 112757127, 112758198, 112777410, 112789248, 112790180, 112801399, 112802073; fructokinase: 112702524, 112706601, 112711700, 112736786, 112743968, 112751698, 112765601, 112772207, 112775445, 112780079, 112797335, 112802768.
  D-Fructose 6-phosphate => D-Fructose 1,6-bisphosphate. ATP + D-Fructose 6-phosphate <=> ADP + D-Fructose 1,6-bisphosphate (R00756, EC 2.7.1.11). Catalysed by 6-phosphofructokinase 1: 112703086, 112706323, 112706609, 112711422, 112722787, 112733848, 112738012, 112747312, 112751304, 112767386, 112771622, 112772525, 112776831, 112790158, 112791741, 112799932, 112802051, 114923983.
  D-Fructose 1,6-bisphosphate => D-Fructose 6-phosphate. D-Fructose 1,6-bisphosphate + H2O <=> D-Fructose 6-phosphate + Orthophosphate (R00762, EC 3.1.3.11). Catalysed by fructose-1,6-bisphosphatase I: 112712431, 112714906, 112733379, 112742449, 112743487, 112751916, 112779417, 112783164, 112791313, 112796879, 112802977.
  D-Fructose 6-phosphate <=> D-Fructose 1,6-bisphosphate. Diphosphate + D-Fructose 6-phosphate <=> Orthophosphate + D-Fructose 1,6-bisphosphate (R00764, EC 2.7.1.90). Catalysed by diphosphate-dependent phosphofructokinase: 112706049, 112717116, 112722856, 112741257, 112782475, 112794535, 112795956.
  D-Fructose 1,6-bisphosphate <=> D-Glyceraldehyde 3-phosphate. D-Fructose 1,6-bisphosphate <=> Glycerone phosphate + D-Glyceraldehyde 3-phosphate (R01068, EC 4.1.2.13). Catalysed by fructose-bisphosphate aldolase, class I: 112696650, 112701780, 112702847, 112712024, 112728870, 112736939, 112754444, 112758867, 112764572, 112764656, 112765524, 112780016, 112789141, 112789142, 140172901.
  D-Glyceraldehyde 3-phosphate <=> Glycerone phosphate (R01015, EC 5.3.1.1). Catalysed by triosephosphate isomerase (TIM): 112696599, 112706703, 112754293, 112771605.
  beta-D-Fructose 2,6-bisphosphate => D-Fructose 6-phosphate. beta-D-Fructose 2,6-bisphosphate + H2O <=> D-Fructose 6-phosphate + Orthophosphate (R00763, EC 3.1.3.46). Catalysed by 6-phosphofructo-2-kinase / fructose-2,6-biphosphatase 3: 112702798, 112719983, 112765250, 112792460.
  D-Fructose 1-phosphate <=> Glycerone phosphate + D-Glyceraldehyde (R02568, EC 4.1.2.13). Catalysed by fructose-bisphosphate aldolase, class I: 112696650, 112701780, 112702847, 112712024, 112728870, 112736939, 112754444, 112758867, 112764572, 112764656, 112765524, 112780016, 112789141, 112789142, 140172901.
  beta-D-Fructose 2,6-bisphosphate => beta-D-Fructose 6-phosphate. beta-D-Fructose 2,6-bisphosphate + H2O <=> beta-D-Fructose 6-phosphate + Orthophosphate (R02731, EC 3.1.3.46). Catalysed by 6-phosphofructo-2-kinase / fructose-2,6-biphosphatase 3: 112702798, 112719983, 112765250, 112792460.
  1,4-beta-D-Mannan => D-Mannose. 1,4-beta-D-Mannan + (n-1) H2O <=> n D-Mannose (R01332, EC 3.2.1.78). Catalysed by mannan endo-1,4-beta-mannosidase: 112695644, 112697993, 112705557, 112707125, 112726757, 112735730, 112737671, 112743865, 112749471, 112758424, 112767441, 112770937, 112789797, 112797234, 112800743, 140179775.
  ADP-mannose => D-Mannose 1-phosphate. ADP-mannose + H2O <=> AMP + D-Mannose 1-phosphate (R02677, EC 3.6.1.21). Catalysed by ADP-sugar diphosphatase: 112703682, 112721361, 112721811, 112740421, 112748680, 112772472, 112776270, 112794890, 112794950, 112803296.
  D-Sorbitol <=> D-Fructose. D-Sorbitol + NAD+ <=> D-Fructose + NADH + H+ (R00875, EC 1.1.1.14). Catalysed by L-iditol 2-dehydrogenase: 112751705, 112751706, 112802775, 112802776.
  alpha-D-Glucose <=> D-Fructose (R00878, EC 5.3.1.5). Catalysed by xylose isomerase: 112708103, 112724126, 112732316, 112735088, 112772238, 112777468, 112790564.

This pathway is Fructose and mannose metabolism - Arachis hypogaea (peanut).
KEGG pathway ahf00051
Class: Metabolism > Carbohydrate metabolism

[Modules complete in this genome]
  Ascorbate biosynthesis, plants, fructose-6P => ascorbate (M00114)
  GDP-L-Fuc biosynthesis, GDP-Man => GDP-L-Fuc (M01016)
  GDP-Man biosynthesis, Man => GDP-Man (M01015)
  GDP-Man biosynthesis, Fru-6P => GDP-Man (M01000)
